EMBL GEMs Tropicimonas sediminicola DSM 29339: Butanoate metabolism
Organism: Tropicimonas sediminicola DSM 29339
5 reactions and 4 genes.
The model file names no subsystems; reactions are grouped by the subsystem or pathway that their identifiers have in BiGG, VMH, KEGG or MetaCyc, so a group may be only a fragment of its pathway.

reaction | equation | compartment | EC | gene rule | PMID
BTDD_RR: R R  butanediol dehydrogenase | Nicotinamide adenine dinucleotide + R R 2 3 Butanediol ⇌ H+ + Nicotinamide adenine dinucleotide - reduced + R Acetoin | cytosol | 1.1.1.4 | WP_089234570.1 | -
ACTD: Acetoin dehydrogenase | Nicotinamide adenine dinucleotide + R Acetoin → H+ + Nicotinamide adenine dinucleotide - reduced + Diacetyl | cytosol | 1.1.1.303 | WP_089230643.1 | -
BUTKr: Butyrate kinase | ATP + Butyrate (n-C4:0) → ADP + Butanoyl phosphate | cytosol | 2.7.2.7 | - | -
PBUTT: Phosphate butyryltransferase | Butanoyl-CoA + Phosphate ⇌ Coenzyme A + Butanoyl phosphate | cytosol | 2.3.1.19 | WP_089232265.1 | -
HCO3E: HCO3 equilibration reaction | CO2 + H2O ⇌ H+ + Bicarbonate | cytosol | 4.2.1.1 | WP_089234740.1 (can also be spontaneous) | -

Genes: WP_089230643.1, WP_089234570.1, WP_089234740.1, WP_089232265.1